# Hormone signaling - Carassius auratus (goldfish) (part 2 of 2)
KEGG pathway caua04081
Organism: Carassius auratus (goldfish) (Eukaryotes > Animals > Fishes > Cypriniformes)
Derived from the reference map by orthology, which does not show that the pathway is active here.

Genes
* smad4b (113073748): mothers against decapentaplegic homolog 4 [K04501]
* 113097398: mothers against decapentaplegic homolog 4 [K04501]
* 113110084: mothers against decapentaplegic homolog 4 [K04501]
* 113110142: mothers against decapentaplegic homolog 4 [K04501]
* 113116616: mothers against decapentaplegic homolog 4 [K04501]
* 113119205: mothers against decapentaplegic homolog 4 [K04501]
* rhoac (113040931): rho-related GTP-binding protein RhoA-C [K04513]
* 113050288: rho-related GTP-binding protein RhoA-D-like [K04513]
* 113072081: rho-related GTP-binding protein RhoA-D [K04513]
* 113076614: transforming protein RhoA-like [K04513]
* 113083306: transforming protein RhoA-like [K04513]
* 113093569: rho-related GTP-binding protein RhoA-A isoform X1 [K04513]
* 113093934: rho-related GTP-binding protein RhoA-B-like [K04513]
* 113094044: rho-related GTP-binding protein RhoA-C-like [K04513]
* 113097730: transforming protein RhoA-like [K04513]
* 113105125: rho-related GTP-binding protein RhoA-D-like [K04513]
* 113107137: rho-related GTP-binding protein RhoA-A-like [K04513]
* 113107264: rho-related GTP-binding protein RhoA-B isoform X1 [K04513]
* 113107545: rho-related GTP-binding protein RhoA-D-like [K04513]
* 113107577: rho-related GTP-binding protein RhoA-B isoform X1 [K04513]
* 113047664: insulin [K04526]
* 113049073: insulin [K04526]
* 113073488: insulin [K04526]
* 113077182: insulin [K04526]
* insb (113114193): insulin [K04526]
* 113040224: insulin receptor-like [K04527; EC 2.7.10.1]
* insra (113045021): insulin receptor-like [K04527; EC 2.7.10.1]
* 113064746: insulin receptor-like [K04527; EC 2.7.10.1]
* 113099711: insulin receptor-like [K04527; EC 2.7.10.1]
* 113119199: insulin receptor-like [K04527; EC 2.7.10.1]
* gnao1b (113049494): guanine nucleotide-binding protein G(o) subunit alpha-like [K04534]
* 113052309: guanine nucleotide-binding protein G(o) subunit alpha-like [K04534]
* 113061598: guanine nucleotide-binding protein G(o) subunit alpha isoform X1 [K04534]
* 113091628: guanine nucleotide-binding protein G(o) subunit alpha-like isoform X1 [K04534]
* 113050130: guanine nucleotide-binding protein G(I)\/G(S)\/G(T) subunit beta-1-like [K04536]
* 113050213: guanine nucleotide-binding protein G(I)\/G(S)\/G(T) subunit beta-1-like [K04536]
* 113103895: guanine nucleotide-binding protein G(I)\/G(S)\/G(T) subunit beta-1-like [K04536]
* 113107806: guanine nucleotide-binding protein G(I)\/G(S)\/G(T) subunit beta-1-like [K04536]
* gnb1a (113107875): guanine nucleotide-binding protein G(I)\/G(S)\/G(T) subunit beta-1 [K04536]
* 113049102: guanine nucleotide-binding protein G(I)\/G(S)\/G(T) subunit beta-2 [K04537]
* 113077403: guanine nucleotide-binding protein G(I)\/G(S)\/G(T) subunit beta-2-like [K04537]
* gnb4a (113045753): guanine nucleotide-binding protein subunit beta-4 [K04538]
* 113055404: guanine nucleotide-binding protein subunit beta-4-like [K04538]
* 113055600: guanine nucleotide-binding protein subunit beta-4-like [K04538]
* gnb4b (113110632): guanine nucleotide-binding protein subunit beta-4-like [K04538]
* 113115022: guanine nucleotide-binding protein subunit beta-4-like isoform X1 [K04538]
* 113042871: guanine nucleotide-binding protein subunit beta-5a-like [K04539]
* 113061822: guanine nucleotide-binding protein subunit beta-5b [K04539]
* 113066535: guanine nucleotide-binding protein subunit beta-5a [K04539]
* 113066641: guanine nucleotide-binding protein subunit beta-5a [K04539]
* 113082822: guanine nucleotide-binding protein subunit beta-5a-like [K04539]
* 113118566: guanine nucleotide-binding protein subunit beta-5-like isoform X1 [K04539]
* 113038589: guanine nucleotide-binding protein G(I)\/G(S)\/G(O) subunit gamma-5-like [K04542]
* 113045162: guanine nucleotide-binding protein G(I)\/G(S)\/G(O) subunit gamma-5-like [K04542]
* gng5 (113046042): guanine nucleotide-binding protein G(I)\/G(S)\/G(O) subunit gamma-5-like [K04542]
* 113053125: guanine nucleotide-binding protein G(I)\/G(S)\/G(O) subunit gamma-10-like [K04542]
* 113074008: guanine nucleotide-binding protein G(I)\/G(S)\/G(O) subunit gamma-5-like [K04542]
* 113083561: guanine nucleotide-binding protein G(I)\/G(S)\/G(O) subunit gamma-5-like [K04542]
* 113104788: guanine nucleotide-binding protein G(I)\/G(S)\/G(O) subunit gamma-5-like [K04542]
* gng7 (113045476): guanine nucleotide-binding protein G(I)\/G(S)\/G(O) subunit gamma-7 [K04543]
* 113119586: guanine nucleotide-binding protein G(I)\/G(S)\/G(O) subunit gamma-7 [K04543]
* 113092304: guanine nucleotide-binding protein G(I)/G(S)/G(O) subunit gamma-8 [K04544]
* gng10 (113070136): guanine nucleotide-binding protein G(I)/G(S)/G(O) subunit gamma-10 [K04545]
* 113044720: guanine nucleotide-binding protein G(I)/G(S)/G(O) subunit gamma-13-like [K04547]
* 113047337: guanine nucleotide-binding protein G(I)/G(S)/G(O) subunit gamma-13-like [K04547]
* 113078175: LOW QUALITY PROTEIN: guanine nucleotide-binding protein G(I)/G(S)/G(O) subunit gamma-13-like [K04547]
* 113094167: guanine nucleotide-binding protein G(I)/G(S)/G(O) subunit gamma-13-like [K04547]
* gngt2a (113046704): guanine nucleotide-binding protein G(I)/G(S)/G(O) subunit gamma-T2-like [K04549]
* 113062047: calcitonin receptor [K04576]
* calcr (113119370): calcitonin receptor [K04576]
* crhr1 (113046788): corticotropin releasing hormone receptor 1 [K04578]
* 113048113: corticotropin releasing hormone receptor 1 [K04578]
* 113039904: corticotropin releasing hormone receptor 2 [K04579]
* 113046122: corticotropin releasing hormone receptor 2 [K04579]
* 113058548: gastric inhibitory polypeptide receptor [K04580]
* 113072488: gastric inhibitory polypeptide receptor [K04580]
* 113114844: gastric inhibitory polypeptide receptor [K04580]
* 113053257: glucagon receptor [K04583]
* gcgra (113053690): glucagon receptor [K04583]
* 113067670: glucagon receptor [K04583]
* 113081138: glucagon receptor [K04583]
* 113097109: glucagon receptor [K04583]
* ghrhrl (113040871): growth hormone releasing hormone receptor [K04584]
* 113065297: growth hormone releasing hormone receptor [K04584]
* 113078249: growth hormone releasing hormone receptor [K04584]
* 113039892: parathyroid hormone receptor 1 [K04585]
* pth1r (113046124): parathyroid hormone/parathyroid hormone-related peptide receptor [K04585]
* 113056552: parathyroid hormone receptor 1 [K04585]
* 113111900: parathyroid hormone receptor 1 [K04585]
* vipr1b (113041887): vasoactive intestinal peptide receptor 1 [K04589]
* 113045859: vasoactive intestinal peptide receptor 1 [K04589]
* ghrhrb (113050520): vasoactive intestinal peptide receptor 1 [K04589]
* ghrhr2 (113056381): vasoactive intestinal peptide receptor 1 [K04589]
* 113066289: vasoactive intestinal peptide receptor 1 [K04589]
* 113077410: vasoactive intestinal peptide receptor 1 [K04589]
* ghrhra (113096950): vasoactive intestinal peptide receptor 1 [K04589]
* 113100499: vasoactive intestinal peptide receptor 1 [K04589]
* 113117191: vasoactive intestinal peptide receptor 1 [K04589]
* 113042379: vasoactive intestinal peptide receptor 2 [K04590]
* 113066148: vasoactive intestinal peptide receptor 2 [K04590]
* 113095092: vasoactive intestinal peptide receptor 2 [K04590]
* 113043360: guanine nucleotide-binding protein G(i) subunit alpha-1-like [K04630]
* gnai1 (113048219): guanine nucleotide-binding protein G(i) subunit alpha-1 [K04630]
* 113050132: guanine nucleotide-binding protein G(i) subunit alpha-2-like [K04630]
* 113050217: guanine nucleotide-binding protein G(i) subunit alpha-2 [K04630]
* 113055340: guanine nucleotide-binding protein G(i) subunit alpha-2-like [K04630]
* 113061871: guanine nucleotide-binding protein G(i) subunit alpha-1-like [K04630]
* 113066916: guanine nucleotide-binding protein G(i) subunit alpha-1-like [K04630]
* 113093906: guanine nucleotide-binding protein G(k) subunit alpha-like [K04630]
* gnai2b (113103847): guanine nucleotide-binding protein G(i) subunit alpha-2 [K04630]
* 113107576: guanine nucleotide-binding protein G(k) subunit alpha-like [K04630]
* 113107607: guanine nucleotide-binding protein G(k) subunit alpha-like [K04630]
* 113110925: guanine nucleotide-binding protein G(i) subunit alpha-2-like [K04630]
* 113050265: guanine nucleotide-binding protein G(s) subunit alpha-like isoform X1 [K04632]
* 113105096: guanine nucleotide-binding protein G(s) subunit alpha isoform X1 [K04632]
* gnaq (113049838): guanine nucleotide-binding protein G(q) subunit alpha [K04634]
* 113064999: guanine nucleotide-binding protein G(q) subunit alpha-like isoform X1 [K04634]
* 113083927: guanine nucleotide-binding protein G(q) subunit alpha-like [K04634]
* 113040036: guanine nucleotide-binding protein subunit alpha-11-like isoform X1 [K04635]
* 113079298: guanine nucleotide-binding protein subunit alpha-11-like [K04635]
* 113082387: guanine nucleotide-binding protein subunit alpha-11-like [K04635]
* 113112706: guanine nucleotide-binding protein G(q) subunit alpha-like [K04635]
* 113113987: guanine nucleotide-binding protein G(q) subunit alpha-like [K04635]
* 113043384: guanine nucleotide-binding protein subunit alpha-14-like [K04636]
* 113049839: guanine nucleotide-binding protein subunit alpha-14-like [K04636]
* 113083886: guanine nucleotide-binding protein subunit alpha-14-like [K04636]
* gna14a (113107289): guanine nucleotide-binding protein subunit alpha-14-like [K04636]
* gna15.2 (113040023): guanine nucleotide-binding protein subunit alpha-11-like isoform X1 [K04637]
* 113040025: guanine nucleotide-binding protein subunit alpha-11-like isoform X1 [K04637]
* 113064997: guanine nucleotide-binding protein subunit alpha-11-like isoform X1 [K04637]
* 113064998: guanine nucleotide-binding protein subunit alpha-11-like [K04637]
* 113056064: guanine nucleotide-binding protein subunit alpha-13-like [K04639]
* gna13b (113081926): guanine nucleotide-binding protein subunit alpha-13 [K04639]
* 113098973: guanine nucleotide-binding protein subunit alpha-13 [K04639]
* 113112106: guanine nucleotide-binding protein subunit alpha-13-like isoform X1 [K04639]
* amh (113039588): anti-mullerian hormone [K04665]
* 113056151: bone morphogenetic protein receptor type-1A-like [K04673; EC 2.7.11.30]
* bmpr1aa (113057310): bone morphogenetic protein receptor type-1A-like [K04673; EC 2.7.11.30]
* 113111548: bone morphogenetic protein receptor type-1A-like [K04673; EC 2.7.11.30]
* 113037696: activin receptor type-1-like [K04675; EC 2.7.11.30]
* 113045133: activin receptor type-1-like [K04675; EC 2.7.11.30]
* 113065478: activin receptor type-1-like [K04675; EC 2.7.11.30]
* acvrl1 (113070553): activin receptor type-1-like isoform X1 [K04675; EC 2.7.11.30]
* 113109150: activin receptor type-1-like isoform X1 [K04675; EC 2.7.11.30]
* 113121200: activin receptor type-1-like [K04675; EC 2.7.11.30]
* smad1 (113044459): mothers against decapentaplegic homolog 1 [K04676]
* 113043394: signal transducer and activator of transcription 3 [K04692]
* stat3 (113046927): signal transducer and activator of transcription 3 [K04692]
* mchr2b (113058129): melanin-concentrating hormone receptor 2 [K05054]
* 113100087: melanin-concentrating hormone receptor 2 [K05054]
* 113100259: melanin-concentrating hormone receptor 2 [K05054]
* 113116025: melanin-concentrating hormone receptor 2 [K05054]
* 113050568: leptin receptor [K05062]
* lepr (113100009): leptin receptor isoform X1 [K05062]
* 113050658: erythropoietin receptor [K05079]
* epor (113067714): erythropoietin receptor [K05079]
* ghrb (113038907): growth hormone receptor [K05080]
* 113064226: growth hormone receptor [K05080]
* 113096320: growth hormone receptor [K05080]
* ghra (113107685): growth hormone receptor [K05080]
* prlra (113038863): prolactin receptor [K05081]
* 113063934: prolactin receptor [K05081]
* 113078619: prolactin receptor [K05081]
* 113050508: thrombopoietin receptor [K05082]
* mpl (113100781): thrombopoietin receptor [K05082]
* 113051989: insulin-like growth factor 1 receptor [K05087; EC 2.7.10.1]
* 113070226: insulin-like growth factor 1 receptor isoform X1 [K05087; EC 2.7.10.1]
* 113102096: insulin-like growth factor 1 receptor [K05087; EC 2.7.10.1]
* 113105560: insulin-like growth factor 1 receptor isoform X1 [K05087; EC 2.7.10.1]
* 113118396: insulin-like growth factor 1 receptor isoform X1 [K05087; EC 2.7.10.1]
* 113059638: cholecystokinin [K05226]
* 113061987: cholecystokinin [K05226]
* 113076292: cholecystokinin [K05226]
* 113116189: cholecystokinin [K05226]
* 113120036: cholecystokinin [K05226]
* 113060636: proopiomelanocortin [K05228]
* 113076332: proopiomelanocortin [K05228]
* 113092578: proopiomelanocortin [K05228]
* pomca (113117254): pro-opiomelanocortin [K05228]
* 113120524: proopiomelanocortin [K05228]
* 113048039: pro-melanin-concentrating hormone [K05229]
* pmch (113062838): pro-MCH [K05229]
* 113052235: somatostatin [K05237]
* 113059034: somatostatin [K05237]
* 113059035: somatostatin [K05237]
* 113078806: somatostatin [K05237]
* 113078812: somatostatin [K05237]
* 113105609: somatostatin [K05237]
* 113115526: somatostatin [K05237]
* 113115527: somatostatin [K05237]
* 113052624: arginine vasopressin [K05242]
* 113052646: arginine vasopressin [K05242]
* avp (113106699): arginine vasopressin [K05242]
* 113048724: oxytocin-neurophysin 1 [K05243]
* oxt (113086535): oxytocin-neurophysin 1 [K05243]
* 113043376: hypocretin (orexin) neuropeptide [K05246]
* hcrt (113047639): hypocretin (orexin) neuropeptide [K05246]
* 113052489: follitropin subunit beta [K05250]
* fshb (113105977): follitropin subunit beta [K05250]
* tshba (113088913): thyrotropin subunit beta [K05251]
* 113094052: thyrotropin subunit beta [K05251]
* 113038772: gonadotropin-releasing hormone [K05252]
* 113063732: gonadotropin-releasing hormone [K05252]
* 113094585: gonadotropin-releasing hormone [K05252]
* gnrh3 (113117896): gonadotropin-releasing hormone [K05252]
* 113107781: thyrotropin-releasing hormone [K05253]
* trh (113107904): thyrotropin-releasing hormone [K05253]
* 113050409: ghrelin [K05254]
* 113042477: corticotropin-releasing hormone [K05256]
* crhb (113066202): corticotropin-releasing hormone [K05256]
* 113110994: corticotropin-releasing hormone [K05256]
* 113120597: corticotropin-releasing hormone [K05256]
* 113048594: urocortin 2/3 [K05257]
* 113048615: urocortin 2/3 [K05257]
* 113056377: urocortin 2/3 [K05257]
* 113057038: urocortin 2/3 [K05257]
* 113052931: glucagon [K05259]
* 113064761: glucagon [K05259]
* 113099725: glucagon [K05259]
* gcgb (113108247): glucagon [K05259]
* ghrh (113054980): growth hormone-releasing hormone [K05260]
* 113043238: parathyroid hormone [K05261]
* 113043875: parathyroid hormone [K05261]
* 113052504: parathyroid hormone [K05261]
* pth1b (113105325): parathyroid hormone [K05261]
* 113055392: vasoactive intestinal peptide [K05264]
* 113057506: vasoactive intestinal peptide [K05264]
* 113078508: vasoactive intestinal peptide [K05264]
* 113078573: vasoactive intestinal peptide [K05264]
* 113110552: vasoactive intestinal peptide [K05264]
* 113113137: vasoactive intestinal peptide [K05264]
* 113098253: motilin receptor [K05266]
* 113115568: motilin receptor [K05266]
* prlh2 (113042362): prolactin-releasing peptide [K05269]
* 113061531: leptin [K05424]
* 113118207: leptin [K05424]
* 113052179: erythropoietin-like isoform X1 [K05437]
* 113081079: erythropoietin-like isoform X1 [K05437]
* 113046794: growth hormone [K05438]
* gh1 (113048197): growth hormone [K05438]
* 113061304: growth hormone [K05438]
* smtlb (113110476): growth hormone [K05438]
* 113114411: growth hormone [K05438]
* 113118697: growth hormone [K05438]
* 113048591: prolactin [K05439]
* 113056526: prolactin [K05439]
* 113063810: prolactin [K05439]
* 113074447: prolactin [K05439]
* 113048037: insulin-like growth factor 1 [K05459]
* igf1 (113062844): insulin-like growth factor 1 [K05459]
* 113093578: insulin-like growth factor 1 [K05459]
* 113107926: insulin-like growth factor 1 [K05459]
* 113044983: thyroid hormone receptor alpha [K05547]
* 113056082: thyroid hormone receptor alpha [K05547]
* 113079641: thyroid hormone receptor alpha [K05547]
* 113099998: thyroid hormone receptor alpha [K05547]
* 113111867: thyroid hormone receptor alpha [K05547]
* 113041276: proto-oncogene tyrosine-protein kinase Src-like isoform X1 [K05704; EC 2.7.10.2]
* 113065632: proto-oncogene tyrosine-protein kinase Src isoform X1 [K05704; EC 2.7.10.2]
* 113043962: D(1B) dopamine receptor-like [K05840]
* 113049431: D(1) dopamine receptor-like [K05840]
* 113050034: D(1) dopamine receptor-like [K05840]
* 113056556: D(5)-like dopamine receptor [K05840]
* drd5a (113058075): D(1B) dopamine receptor-like [K05840]
* 113064626: D(1) dopamine receptor-like [K05840]
* 113079022: D(1) dopamine receptor-like [K05840]
* 113088844: D(1B) dopamine receptor-like [K05840]
* 113091297: D(1) dopamine receptor-like [K05840]
* 113107495: D(1B) dopamine receptor-like [K05840]
* drd6b (113112244): D(5)-like dopamine receptor [K05840]
* 113113691: D(1)-like dopamine receptor [K05840]
* 113114386: D(1) dopamine receptor-like [K05840]
* 113117891: D(1)-like dopamine receptor [K05840]
* 113068500: 1-phosphatidylinositol 4,5-bisphosphate phosphodiesterase beta-1-like isoform X1 [K05858; EC 3.1.4.11]
* 113068501: 1-phosphatidylinositol 4,5-bisphosphate phosphodiesterase beta-4-like isoform X1 [K05858; EC 3.1.4.11]
* 113068549: 1-phosphatidylinositol 4,5-bisphosphate phosphodiesterase beta-4-like isoform X1 [K05858; EC 3.1.4.11]
* 113068550: 1-phosphatidylinositol 4,5-bisphosphate phosphodiesterase beta-1-like isoform X1 [K05858; EC 3.1.4.11]
* 113079052: 1-phosphatidylinositol 4,5-bisphosphate phosphodiesterase beta-2-like [K05858; EC 3.1.4.11]
* 113083303: 1-phosphatidylinositol 4,5-bisphosphate phosphodiesterase beta-2-like [K05858; EC 3.1.4.11]
* 113087941: 1-phosphatidylinositol 4,5-bisphosphate phosphodiesterase beta-1-like isoform X1 [K05858; EC 3.1.4.11]
* 113094095: 1-phosphatidylinositol 4,5-bisphosphate phosphodiesterase beta-4-like isoform X1 [K05858; EC 3.1.4.11]
* plcb3 (113106612): 1-phosphatidylinositol 4,5-bisphosphate phosphodiesterase beta-3 isoform X1 [K05858; EC 3.1.4.11]
* 113117759: 1-phosphatidylinositol 4,5-bisphosphate phosphodiesterase beta-1-like [K05858; EC 3.1.4.11]
* 113053588: integrin alpha-V-like isoform X1 [K06487]
* 113108748: integrin alpha-V-like isoform X1 [K06487]
* 113041497: integrin beta-3-like [K06493]
* itgb3a (113046867): integrin beta-3-like [K06493]
* 113056156: integrin beta-3-like [K06493]
* 113111535: integrin beta-3-like [K06493]
* thpo (113045624): thrombopoietin [K06854]
* irs4a (113038277): insulin receptor substrate 2 [K07187]
* irs2a (113044375): insulin receptor substrate 2 [K07187]
* 113051391: insulin receptor substrate 2 [K07187]
* 113053641: insulin receptor substrate 2 [K07187]
* 113063906: insulin receptor substrate 2 [K07187]
* 113106282: insulin receptor substrate 2 [K07187]
* 113108922: insulin receptor substrate 2 [K07187]
* adipoqa (113042427): adiponectin-like [K07296]
* adipoqb (113045969): adiponectin-like [K07296]
* 113048279: adiponectin receptor [K07297]
* adipor1a (113055189): adiponectin receptor [K07297]
* 113058913: adiponectin receptor [K07297]
* 113072095: adiponectin receptor [K07297]
* 113107530: adiponectin receptor [K07297]
* 113107703: adiponectin receptor [K07297]
* 113111179: adiponectin receptor [K07297]
* 113045078: serine\/threonine-protein kinase STK11-like [K07298; EC 2.7.11.1]
* 113045176: serine\/threonine-protein kinase STK11-like [K07298; EC 2.7.11.1]
* 113111478: LOW QUALITY PROTEIN: serine\/threonine-protein kinase STK11-like [K07298; EC 2.7.11.1]
* prkg1b (113056342): cGMP-dependent protein kinase 1-like isoform X1 [K07376; EC 2.7.11.12]
* 113111947: cGMP-dependent protein kinase 1 isoform X1 [K07376; EC 2.7.11.12]
* 113112406: cGMP-dependent protein kinase 1-like isoform X1 [K07376; EC 2.7.11.12]
* 113112450: cGMP-dependent protein kinase 1-like isoform X1 [K07376; EC 2.7.11.12]
* 113062023: guanine nucleotide-binding protein G(I)\/G(S)\/G(T) subunit beta-3-like [K07825]
* 113062433: guanine nucleotide-binding protein G(I)\/G(S)\/G(T) subunit beta-3-like [K07825]
* gnb3a (113116843): guanine nucleotide-binding protein G(I)\/G(S)\/G(T) subunit beta-3-like [K07825]
* 113119653: guanine nucleotide-binding protein G(I)\/G(S)\/G(T) subunit beta-3-like [K07825]
* 113119881: guanine nucleotide-binding protein G(I)\/G(S)\/G(T) subunit beta-3-like [K07825]
* 113112825: guanine nucleotide-binding protein G(I)\/G(S)\/G(O) subunit gamma-2 [K07826]
* 113048428: islet amyloid polypeptide [K08039]
* iapp (113057701): islet amyloid polypeptide [K08039]
* 113039324: adenylate cyclase type 1-like [K08041; EC 4.6.1.1]
* 113046191: adenylate cyclase type 1-like [K08041; EC 4.6.1.1]
* 113063272: adenylate cyclase type 1-like isoform X1 [K08041; EC 4.6.1.1]
* 113121087: adenylate cyclase type 1-like [K08041; EC 4.6.1.1]
* 113090787: adenylate cyclase type 2-like [K08042; EC 4.6.1.1]
* adcy2a (113116166): adenylate cyclase type 2-like isoform X1 [K08042; EC 4.6.1.1]
* adcy2b (113119536): adenylate cyclase type 2-like [K08042; EC 4.6.1.1]
* adcy3a (113059808): adenylate cyclase type 3-like isoform X1 [K08043; EC 4.6.1.1]
* 113097331: adenylate cyclase type 3-like isoform X1 [K08043; EC 4.6.1.1]
* 113116527: adenylate cyclase type 3-like isoform X1 [K08043; EC 4.6.1.1]
* 113120648: adenylate cyclase type 3-like [K08043; EC 4.6.1.1]
* 113096274: adenylate cyclase type 4-like [K08044; EC 4.6.1.1]
* 113105408: adenylate cyclase type 2-like [K08044; EC 4.6.1.1]
* 113053059: adenylate cyclase type 5-like isoform X1 [K08045; EC 4.6.1.1]
* 113069207: adenylate cyclase type 5-like isoform X1 [K08045; EC 4.6.1.1]
* 113108405: adenylate cyclase type 5-like isoform X1 [K08045; EC 4.6.1.1]
* adcy6a (113041064): adenylate cyclase type 6-like [K08046; EC 4.6.1.1]
* 113065498: adenylate cyclase type 6-like [K08046; EC 4.6.1.1]
* adcy6b (113070523): adenylate cyclase type 6-like [K08046; EC 4.6.1.1]
* 113093005: adenylate cyclase type 6-like [K08046; EC 4.6.1.1]
* 113051418: adenylate cyclase type 2-like isoform X1 [K08047; EC 4.6.1.1]
* adcy7 (113106060): adenylate cyclase type 2-like isoform X1 [K08047; EC 4.6.1.1]
* 113045049: adenylate cyclase type 8-like isoform X1 [K08048; EC 4.6.1.1]
* 113060337: adenylate cyclase type 8-like [K08048; EC 4.6.1.1]
* 113092585: adenylate cyclase type 8-like isoform X1 [K08048; EC 4.6.1.1]
* 113120779: adenylate cyclase type 8-like isoform X1 [K08048; EC 4.6.1.1]
* 113120872: adenylate cyclase type 8-like [K08048; EC 4.6.1.1]
* adcy9a (113039957): adenylate cyclase type 9-like isoform X1 [K08049; EC 4.6.1.1]
* 113051739: adenylate cyclase type 9-like isoform X1 [K08049; EC 4.6.1.1]
* 113065061: adenylate cyclase type 9-like isoform X1 [K08049; EC 4.6.1.1]
* 113067623: adenylate cyclase type 9-like [K08049; EC 4.6.1.1]
* slc16a10 (113037712): monocarboxylate transporter 10 [K08187]
* 113063476: monocarboxylate transporter 10-like [K08187]
* 113091910: monocarboxylate transporter 8-like [K08231]
* 113092183: monocarboxylate transporter 8-like [K08231]
* 113113612: monocarboxylate transporter 8-like [K08231]
* 113068354: thyroid hormone receptor beta [K08362]
* 113119095: thyroid hormone receptor beta [K08362]
* lhb (113057550): lutropin subunit beta [K08521]
* 113095973: glycoprotein hormones alpha chain [K08522]
* cga (113116998): glycoprotein hormones alpha chain [K08522]
* 113063161: estrogen receptor-like isoform X1 [K08550]
* esr2b (113056812): LOW QUALITY PROTEIN: estrogen receptor beta-2-like [K08551]
* 113055449: DCC-interacting protein 13 alpha [K08733]
* 113110650: DCC-interacting protein 13 alpha [K08733]
* 113110801: DCC-interacting protein 13 alpha [K08733]
* 113047763: solute carrier organic anion transporter family member 1C1-like [K08747]
* 113047920: solute carrier organic anion transporter family member 1C1-like [K08747]
* 113048395: solute carrier organic anion transporter family member 1C1-like isoform X1 [K08747]
* slco1e1 (113057691): solute carrier organic anion transporter family member 1C1-like [K08747]
* slco1d1 (113057744): solute carrier organic anion transporter family member 1C1-like [K08747]
* 113057014: angiotensinogen [K09821]
* 113112682: angiotensinogen [K09821]
* 113067759: heat-stable enterotoxin receptor-like [K12320; EC 4.6.1.2]
* 113067886: heat-stable enterotoxin receptor-like [K12320; EC 4.6.1.2]
* gucy2cb (113111718): heat-stable enterotoxin receptor-like [K12320; EC 4.6.1.2]
* 113059137: atrial natriuretic peptide receptor 1-like [K12323; EC 4.6.1.2]
* 113090821: atrial natriuretic peptide receptor 1-like [K12323; EC 4.6.1.2]
* 113116621: atrial natriuretic peptide receptor 1-like [K12323; EC 4.6.1.2]
* 113119502: atrial natriuretic peptide receptor 1-like [K12323; EC 4.6.1.2]
* 113039920: atrial natriuretic peptide receptor 2-like [K12324; EC 4.6.1.2]
* 113049852: atrial natriuretic peptide receptor 2-like [K12324; EC 4.6.1.2]
* npr2 (113083596): atrial natriuretic peptide receptor 2-like [K12324; EC 4.6.1.2]
* 113088746: atrial natriuretic peptide receptor 1-like [K12324; EC 4.6.1.2]
* 113049146: atrial natriuretic peptide receptor 3-like isoform X1 [K12325]
* 113049463: calcitonin [K12332]
* 113052028: calcitonin [K12332]
* 113067153: calcitonin [K12332]
* nppb (113106799): natriuretic peptide B [K12335]
* 113040662: C-type natriuretic peptide 4-like [K12336]
* 113068104: nitric oxide synthase, brain-like [K13240; EC 1.14.13.39]
* nos1 (113072250): nitric oxide synthase, brain-like [K13240; EC 1.14.13.39]
* bmpr1ba (113067994): bone morphogenetic protein receptor type-1B isoform X1 [K13578; EC 2.7.11.30]
* 113069268: bone morphogenetic protein receptor type-1B-like [K13578; EC 2.7.11.30]
* 113074299: bone morphogenetic protein receptor type-1B-like [K13578; EC 2.7.11.30]
* 113081115: bone morphogenetic protein receptor type-1B-like [K13578; EC 2.7.11.30]
* 113098764: bone morphogenetic protein receptor type-1B-like [K13578; EC 2.7.11.30]
* 113110120: bone morphogenetic protein receptor type-1B-like isoform X1 [K13578; EC 2.7.11.30]
* 113043588: insulin-like growth factor II [K13769]
* 113051344: insulin-like growth factor II [K13769]
* igf2b (113067106): insulin-like growth factor II [K13769]
* 113077627: insulin-like growth factor I isoform X1 [K13769]
* igf2a (113106245): insulin-like growth factor II [K13769]
* 113107060: insulin-like growth factor I isoform X1 [K13769]
* 113107146: insulin-like growth factor II isoform X1 [K13769]
* 113053018: solute carrier family 40 member 1 [K14685]
* 113059646: solute carrier family 40 member 1-like [K14685]
* 113108358: solute carrier family 40 member 1-like [K14685]
* si:ch211-254p10.2 (113116290): solute carrier family 40 member 1-like [K14685]
* hephl1a (113058216): hephaestin-like protein 1 isoform X1 [K14735; EC 1.16.3.1]
* 113109477: hephaestin-like protein 1 [K14735; EC 1.16.3.1]
* 113109479: hephaestin-like protein 1 [K14735; EC 1.16.3.1]
* hephl1 (113115414): hephaestin-like protein 1 isoform X1 [K14735; EC 1.16.3.1]
* 113041317: proenkephalin-B-like [K15840]
* 113065391: proenkephalin-B-like [K15840]
* 113087662: proenkephalin-B-like [K15840]
* 113078802: insulin receptor substrate 1 [K16172]
* irs1 (113114960): insulin receptor substrate 1 [K16172]
* 113114252: mothers against decapentaplegic homolog 5-like [K16790]
* 113068990: proenkephalin-A-like [K18832]
* penkb (113074268): proenkephalin-A-A-like [K18832]
* 113110607: proenkephalin-A-like [K18832]
* 113049125: cGMP-dependent protein kinase 2-like [K19477; EC 2.7.11.12]
* prkg2l (113057217): cGMP-dependent protein kinase 2-like isoform X1 [K19477; EC 2.7.11.12]
* prkg3 (113063503): cGMP-dependent protein kinase 1-like isoform X1 [K19477; EC 2.7.11.12]
* 113077808: cGMP-dependent protein kinase 2-like [K19477; EC 2.7.11.12]
* 113051150: urocortin [K23142]
* 113071141: urocortin [K23142]
* 113088214: urocortin [K23142]
* ucn1 (113120425): urocortin [K23142]
* 113060665: prepronociceptin [K25696]
* 113060730: prepronociceptin [K25696]
* 113062946: prepronociceptin [K25696]
* 113099651: prepronociceptin [K25696]
* 113120847: prepronociceptin [K25696]
